Fructose and mannose metabolism - Mucilaginibacter aureus
KEGG pathway maue00051
Organism: Mucilaginibacter aureus (Prokaryotes > Bacteria > Bacteroidota > Mucilaginibacter)
Derived from the reference map by orthology, which does not show that the pathway is active here.
Only part of this genome's gene assignments is listed here.
Class: Metabolism > Carbohydrate metabolism

## Reactions
D-Fructose 6-phosphate => D-Fructose 1,6-bisphosphate. ATP + D-Fructose 6-phosphate <=> ADP + D-Fructose 1,6-bisphosphate (R00756, EC 2.7.1.11). Catalysed by 6-phosphofructokinase 1: pfkA (ACFGVR_05975), pfkA (ACFGVR_22325).
D-Glyceraldehyde 3-phosphate <=> Glycerone phosphate (R01015, EC 5.3.1.1). Catalysed by triosephosphate isomerase (TIM): tpiA (ACFGVR_14170).
